MapMan bin: signalling > receptor kinases > leucine rich repeat VIII > type 2;signalling > receptor kinases > wheat LRK10 like;protein > postranslational modification > kinase > receptor like cytoplasmatic kinase VII;protein > postranslational modification
Species: Chlamydomonas reinhardtii
Database: MapMan bin assignment (MapMan 3, JGI v5.5)
Parent bin: signalling > receptor kinases > leucine rich repeat VIII > type 2;signalling > receptor kinases > wheat LRK10 like;protein > postranslational modification > kinase > receptor like cytoplasmatic kinase VII;protein
Child terms with annotated genes: signalling > receptor kinases > leucine rich repeat VIII > type 2;signalling > receptor kinases > wheat LRK10 like;protein > postranslational modification > kinase > receptor like cytoplasmatic kinase VII;protein > postranslational modification > kinase;protein (1)

signalling > receptor kinases > leucine rich repeat VIII > type 2;signalling > receptor kinases > wheat LRK10 like;protein > postranslational modification > kinase > receptor like cytoplasmatic kinase VII;protein > postranslational modification > kinase;protein (1):
- CHLRE_07g340250v5 (uncharacterized protein)
